Beta-ketoadipate pathway in Qipengyuania pelagi

Class: Aromatic compound metabolism. Proteins placed by automatic annotation (unreviewed entries).

Sub-pathway: 5-oxo-4,5-dihydro-2-furylacetate from catechol
Step 3 of 3: muconolactone Delta-isomerase (EC 5.3.3.4). Genes: catC (GRI47_10245, A0A844Y6Z5)
  (S)-muconolactone = (4,5-dihydro-5-oxofuran-2-yl)-acetate [RHEA:12348]
